PEQU_02524 targets
Phalaenopsis equestris, PlantRegMap

Genes with the motif in their promoter (301):
PEQU_00748, PEQU_18325, PEQU_27103, PEQU_06158, PEQU_21389, PEQU_21481, PEQU_03501, PEQU_29709, PEQU_42134, PEQU_17409, PEQU_14626, PEQU_16016, PEQU_19431, PEQU_26784, PEQU_08646, PEQU_21076, PEQU_12602, PEQU_41130, PEQU_27633, PEQU_05621, PEQU_20661, PEQU_31548, PEQU_08792, PEQU_37802, PEQU_12876,
PEQU_33053, PEQU_06471, PEQU_39796, PEQU_02869, PEQU_09288, PEQU_00193, PEQU_21839, PEQU_02524, PEQU_09299, PEQU_02580, PEQU_16408, PEQU_15249, PEQU_24989, PEQU_04606, PEQU_02679, PEQU_16407, PEQU_16216, PEQU_15042, PEQU_00165, PEQU_02602, PEQU_35051, PEQU_22711, PEQU_17110, PEQU_34827, PEQU_20805,
PEQU_36309, PEQU_16024, PEQU_22827, PEQU_07666, PEQU_10959, PEQU_16722, PEQU_06066, PEQU_26484, PEQU_28014, PEQU_18350, PEQU_32564, PEQU_25994, PEQU_07924, PEQU_06617, PEQU_14060, PEQU_30967, PEQU_17397, PEQU_00516, PEQU_07766, PEQU_12532, PEQU_13699, PEQU_32010, PEQU_23952, PEQU_10237, PEQU_38450,
PEQU_17410, PEQU_12864, PEQU_01869, PEQU_40424, PEQU_36372, PEQU_13824, PEQU_00477, PEQU_23306, PEQU_41828, PEQU_39733, PEQU_15660, PEQU_34149, PEQU_40170, PEQU_34626, PEQU_28100, PEQU_06299, PEQU_24387, PEQU_16329, PEQU_17485, PEQU_03390, PEQU_17203, PEQU_04156, PEQU_20850, PEQU_05875, PEQU_37170,
PEQU_06861, PEQU_23285, PEQU_13126, PEQU_03623, PEQU_39004, PEQU_10792, PEQU_33463, PEQU_17265, PEQU_29047, PEQU_21075, PEQU_09486, PEQU_37462, PEQU_05270, PEQU_36700, PEQU_32788, PEQU_10710, PEQU_33236, PEQU_06993, PEQU_12683, PEQU_24747, PEQU_10791, PEQU_11612, PEQU_18658, PEQU_12667, PEQU_15456,
PEQU_11207, PEQU_14916, PEQU_15878, PEQU_03625, PEQU_12012, PEQU_16092, PEQU_17486, PEQU_16659, PEQU_13494, PEQU_21970, PEQU_06567, PEQU_09275, PEQU_22533, PEQU_40108, PEQU_16022, PEQU_08014, PEQU_21363, PEQU_27775, PEQU_16025, PEQU_25868, PEQU_03225, PEQU_05420, PEQU_05885, PEQU_13141, PEQU_33092,
PEQU_27110, PEQU_31812, PEQU_15472, PEQU_03406, PEQU_42109, PEQU_28066, PEQU_33618, PEQU_29646, PEQU_05993, PEQU_41141, PEQU_39479, PEQU_34495, PEQU_15677, PEQU_08482, PEQU_14240, PEQU_05353, PEQU_15891, PEQU_25667, PEQU_18557, PEQU_06011, PEQU_32151, PEQU_38883, PEQU_29240, PEQU_12155, PEQU_13296,
PEQU_23525, PEQU_12007, PEQU_37292, PEQU_10793, PEQU_33397, PEQU_18341, PEQU_13240, PEQU_28122, PEQU_36764, PEQU_01357, PEQU_15470, PEQU_08532, PEQU_27084, PEQU_24472, PEQU_09773, PEQU_05622, PEQU_18508, PEQU_02423, PEQU_40633, PEQU_20504, PEQU_10278, PEQU_00445, PEQU_30204, PEQU_13970, PEQU_05604,
PEQU_41698, PEQU_09240, PEQU_36407, PEQU_11699, PEQU_41985, PEQU_03453, PEQU_18770, PEQU_27065, PEQU_10728, PEQU_19949, PEQU_17333, PEQU_18690, PEQU_35840, PEQU_09928, PEQU_41856, PEQU_17178, PEQU_05747, PEQU_15120, PEQU_23891, PEQU_34133, PEQU_20992, PEQU_12666, PEQU_23629, PEQU_31024, PEQU_29858,
PEQU_00124, PEQU_00864, PEQU_04050, PEQU_14974, PEQU_01469, PEQU_42128, PEQU_31184, PEQU_13968, PEQU_22785, PEQU_11982, PEQU_33802, PEQU_08658, PEQU_01544, PEQU_12374, PEQU_19520, PEQU_20291, PEQU_00144, PEQU_12854, PEQU_09498, PEQU_34204, PEQU_18683, PEQU_25998, PEQU_15455, PEQU_10103, PEQU_13979,
PEQU_31082, PEQU_03740, PEQU_19316, PEQU_29484, PEQU_24426, PEQU_02264, PEQU_07513, PEQU_28431, PEQU_14791, PEQU_25869, PEQU_08347, PEQU_01986, PEQU_38022, PEQU_38593, PEQU_35249, PEQU_18832, PEQU_34862, PEQU_39617, PEQU_17714, PEQU_17348, PEQU_19870, PEQU_19611, PEQU_19154, PEQU_35972, PEQU_11879,
PEQU_32618, PEQU_00458, PEQU_34784, PEQU_23287, PEQU_14998, PEQU_37748, PEQU_38845, PEQU_21044, PEQU_34035, PEQU_35468, PEQU_01689, PEQU_28099, PEQU_06858, PEQU_08287, PEQU_38475, PEQU_03901, PEQU_13650, PEQU_33082, PEQU_21073, PEQU_37209, PEQU_19519, PEQU_27990, PEQU_05341, PEQU_04231, PEQU_20771,
PEQU_36849
